Organism: Solitalea longa. Proteins placed by automatic annotation (unreviewed entries).

Sub-pathway: phosphatidylethanolamine from CDP-diacylglycerol
Step 2 of 2: phosphatidylserine decarboxylase (EC 4.1.1.65). Genes: psd (C3K47_09040, A0A2S5A4G1)
  a 1,2-diacyl-sn-glycero-3-phospho-L-serine + H(+) = a 1,2-diacyl-sn-glycero-3-phosphoethanolamine + CO2 [RHEA:20828]

Pathway: phosphatidylethanolamine biosynthesis (phospholipid metabolism) in Solitalea longa.
